Protoporphyrin-IX biosynthesis in Deinococcus humi

Class: Porphyrin-containing compound metabolism. Proteins placed by automatic annotation (unreviewed entries).

Sub-pathway: 5-aminolevulinate from L-glutamyl-tRNA(Glu)
Step 1 of 2: glutamyl-tRNA reductase (EC 1.2.1.70). Genes: hemA (HNQ08_000981, A0A7W8JRJ9)
  (S)-4-amino-5-oxopentanoate + tRNA(Glu) + NADP(+) = L-glutamyl-tRNA(Glu) + NADPH + H(+) [RHEA:12344]
Step 2 of 2: glutamate-1-semialdehyde 2,1-aminomutase (EC 5.4.3.8). Genes: hemL (HNQ08_000678, A0A7W8NF37)
  (S)-4-amino-5-oxopentanoate = 5-aminolevulinate [RHEA:14265]

Sub-pathway: coproporphyrinogen-III from 5-aminolevulinate
Step 1 of 4: porphobilinogen synthase (EC 4.2.1.24). Genes: HNQ08_003155 (A0A7W8NGQ3)
  2 5-aminolevulinate = porphobilinogen + 2 H2O + H(+) [RHEA:24064]
